Carbon fixation pathways in prokaryotes in Aspergillus oryzae
Subsystem of pAo_draft (panAsp-GEM), a genome-scale metabolic model of Aspergillus oryzae. It holds 3 reactions and 1 gene.

1. Formate:tetrahydrofolate ligase (ADP-forming) (OtherAsp_R00943), EC 6.3.4.3
   ATP + formate + tetrahydrofolate ⇌ ADP + 10-formyltetrahydrofolate + phosphate  (cytoplasm)
   Genes: cluster_5693
   Note: Added from OtherAsp via addRxnsAndMets()

2. 5,10-Methenyltetrahydrofolate 5-hydrolase (decyclizing) (OtherAsp_R01655), EC 3.5.4.9
   H2O + 5,10-methenyltetrahydrofolate ⇌ 10-formyltetrahydrofolate + hydrogen  (cytoplasm)
   Genes: cluster_5693
   Note: Added from OtherAsp via addRxnsAndMets()

3. 5,10-methylenetetrahydrofolate:NADP+ oxidoreductase (OtherAsp_R01220), EC 1.5.1.5
   5,10-methylenetetrahydrofolate + NADP(+) ⇌ 5,10-methenyltetrahydrofolate + NADPH  (cytoplasm)
   Genes: cluster_5693
   Note: Added from OtherAsp via addRxnsAndMets()